DTTP biosynthesis in Natronorubrum sulfidifaciens JCM 14089

Class: Pyrimidine metabolism. Proteins placed by automatic annotation (unreviewed entries).

Member: thymidylate synthase (EC 2.1.1.45). Genes: thyA (C495_14107, L9W0Q8)
  dUMP + (6R)-5,10-methylene-5,6,7,8-tetrahydrofolate = 7,8-dihydrofolate + dTMP [RHEA:12104]
